Vitamin B6 metabolism in Ardenticatena maritima 110S
Subsystem of AGORA2 Ardenticatena maritima 110S, a genome-scale metabolic model of Ardenticatena maritima 110S, version 2.01. It holds 3 reactions and 8 genes.

1. 4-Hydroxy-L-threonine synthase, EC 4.2.3.1
   H2O + O-Phospho-4-hydroxy-L-threonine → 4-Hydroxy-L-threonine + phosphate  (cytosol)
   Genes: ARMA_RS08165 or ARMA_RS11135 or ARMA_RS04115 or ARMA_RS01290 or ARMA_RS08275
   MetaNetX MNXR239

2. Erythrose 4-phosphate dehydrogenase, EC 1.2.1.72
   D-Erythrose 4-phosphate + H2O + NAD+ ⇌ 4-Phospho-D-erythronate + 2 H+ + NADH  (cytosol)
   Genes: ARMA_RS04745
   MetaNetX MNXR1822

3. Pyridoxine biosynthesis glutamine amidotransferase, EC 2.4.2.-
   Glyceraldehyde 3-phosphate + L-glutamine + D-ribulose 5-phosphate(2-) → L-glutamate + 3 H2O + H+ + phosphate + Pyridoxal 5-phosphate  (cytosol)
   Genes: ARMA_RS03160 or ARMA_RS03155
   MetaNetX MNXR79873